Organism: Isoptericola sediminis. Proteins placed by automatic annotation (unreviewed entries).

Member: UDP-glucose 4-epimerase (EC 5.1.3.2). Genes: galE (HLI28_03515, A0A849K3J1), galE (HLI28_01845, A0A849K558)
  UDP-alpha-D-glucose = UDP-alpha-D-galactose [RHEA:22168]

Pathway: galactose metabolism (carbohydrate metabolism) in Isoptericola sediminis.
